# Protein homeostasis > ubiquitin-proteasome system > ubiquitin-fold protein conjugation > Cullin-based ubiquitylation complexes > CUL4-DDB1 E3 ubiquitin ligase complexes > COP10-DET1 module > regulator component DET1

Organism: Malus domestica
Source: MapMan bin assignment (PLAZA 5.0)

Genes assigned to this bin (1):
- MD02G1269900

Identifier: 19.2.2.8.3.3.2
Parent bin: Protein homeostasis > ubiquitin-proteasome system > ubiquitin-fold protein conjugation > Cullin-based ubiquitylation complexes > CUL4-DDB1 E3 ubiquitin ligase complexes > COP10-DET1 module
